Organism: Punica granatum
Source: MapMan bin assignment (PLAZA 5.0)

Genes assigned to this bin (1):
- PGR031G3814

MapMan bin: Protein translocation > nucleus > nucleocytoplasmic transport > nuclear pore complex (NPC) > nuclear basket > nucleoporin (NUA)
Identifier: 23.5.1.1.5.2
Parent bin: Protein translocation > nucleus > nucleocytoplasmic transport > nuclear pore complex (NPC) > nuclear basket
